One subsystem of EMBL GEMs Desulfitibacter alkalitolerans DSM 16504, a genome-scale metabolic model of Desulfitibacter alkalitolerans DSM 16504: 17 reactions and 20 genes.
The model file names no subsystems; reactions are grouped by the subsystem or pathway that their identifiers have in BiGG, VMH, KEGG or MetaCyc, so a group may be only a fragment of its pathway.

1. Acetolactate synthase, EC 2.2.1.6
   H+ + 2 Pyruvate → (S)-2-Acetolactate + CO2  (cytosol)
   Genes: WP_028307734.1 or (WP_028306592.1 and WP_035270172.1) or (WP_028308670.1 and WP_028308997.1) or (WP_028308670.1 and WP_035270172.1) or (WP_028309200.1 and WP_035270172.1)

2. Ketol-acid reductoisomerase (2,3-dihydroxy-3-methylbutanoate), EC 1.1.1.86
   (R)-2,3-Dihydroxy-3-methylbutanoate + NADP+ ⇌ (S)-2-Acetolactate + H+ + NADPH  (cytosol)
   Genes: WP_028309531.1

3. Dihydroxy-acid dehydratase (2,3-dihydroxy-3-methylbutanoate), EC 4.2.1.9
   (R)-2,3-Dihydroxy-3-methylbutanoate → 3-Methyl-2-oxobutanoate + H2O  (cytosol)
   Genes: WP_028309202.1 or WP_028309226.1 or WP_028309680.1 or WP_051533925.1

4. 2-isopropylmalate synthase, EC 2.3.3.13
   3-Methyl-2-oxobutanoate + Acetyl-CoA + H2O → 3-Carboxy-3-hydroxy-4-methylpentanoate + CoA + H+  (cytosol)
   Genes: WP_028309062.1 or WP_051534221.1

5. 2-isopropylmalate hydratase, EC 4.2.1.33
   2-Isopropylmaleate + H2O ⇌ 3-Carboxy-3-hydroxy-4-methylpentanoate  (cytosol)
   Genes: WP_028309197.1 and WP_028309198.1

6. Valine dehydrogenase, EC 1.4.1.23, 1.4.1.9
   H2O + NAD+ + L-Valine ⇌ 3-Methyl-2-oxobutanoate + H+ + NADH + Ammonium  (cytosol)
   Genes: WP_028306392.1

7. Valine transaminase, EC 2.6.1.6
   2-Oxoglutarate + L-Valine ⇌ 3-Methyl-2-oxobutanoate + L-Glutamate  (cytosol)
   Genes: WP_028306958.1

8. Isoleucine transaminase, EC 2.6.1.42
   2-Oxoglutarate + L-Isoleucine ⇌ (S)-3-Methyl-2-oxopentanoate + L-Glutamate  (cytosol)
   Genes: WP_028306958.1

9. Leucine transaminase, EC 2.6.1.67
   2-Oxoglutarate + L-Leucine ⇌ 4-Methyl-2-oxopentanoate + L-Glutamate  (cytosol)
   Genes: WP_028306958.1

10. L leucine dehydrogenase, EC 1.4.1.9
   H2O + L-Leucine + NAD+ ⇌ 4-Methyl-2-oxopentanoate + H+ + NADH + Ammonium  (cytosol)
   Genes: WP_028306392.1

11. 3-isopropylmalate dehydrogenase, EC 1.1.1.85
   3-Carboxy-2-hydroxy-4-methylpentanoate + NAD+ → 3-Carboxy-4-methyl-2-oxopentanoate + H+ + NADH  (cytosol)
   Genes: WP_028309196.1

12. 2-Oxo-4-methyl-3-carboxypentanoate decarboxylation, EC 1.1.1.85
   3-Carboxy-4-methyl-2-oxopentanoate + H+ → 4-Methyl-2-oxopentanoate + CO2  (cytosol)
   Genes: none (spontaneous)

13. 3-isopropylmalate dehydratase, EC 4.2.1.33
   3-Carboxy-2-hydroxy-4-methylpentanoate ⇌ 2-Isopropylmaleate + H2O  (cytosol)
   Genes: WP_028309197.1 and WP_028309198.1

14. L-threonine deaminase, EC 4.3.1.19
   L-Threonine → 2-Oxobutanoate + Ammonium  (cytosol)
   Genes: WP_028309597.1 or WP_035269597.1

15. 2-aceto-2-hydroxybutanoate synthase, EC 2.2.1.6
   2-Oxobutanoate + H+ + Pyruvate → (S)-2-Aceto-2-hydroxybutanoate + CO2  (cytosol)
   Genes: (WP_028306592.1 and WP_035270172.1) or (WP_028308670.1 and WP_035270172.1) or (WP_028309200.1 and WP_035270172.1)

16. Ketol-acid reductoisomerase (2-Acetolactate), EC 1.1.1.86
   (S)-2-Aceto-2-hydroxybutanoate + H+ + NADPH ⇌ (R)-2,3-Dihydroxy-3-methylpentanoate + NADP+  (cytosol)
   Genes: WP_028309531.1

17. Dihydroxy-acid dehydratase (2,3-dihydroxy-3-methylpentanoate), EC 4.2.1.9
   (R)-2,3-Dihydroxy-3-methylpentanoate → (S)-3-Methyl-2-oxopentanoate + H2O  (cytosol)
   Genes: WP_028309202.1 or WP_028309680.1 or WP_051533925.1

Genes: WP_028306592.1, WP_035270172.1, WP_028308670.1, WP_028309200.1, WP_028307734.1, WP_028308997.1, WP_028309202.1, WP_028309226.1, WP_028309680.1, WP_051533925.1, WP_028306958.1, WP_028309196.1, WP_028309197.1, WP_028309198.1, WP_028309062.1, WP_051534221.1, WP_028309531.1, WP_028306392.1, WP_028309597.1, WP_035269597.1

Subsystem: Valine, leucine, and isoleucine metabolism